Organism: Kitasatospora cheerisanensis KCTC 2395. Proteins placed by automatic annotation (unreviewed entries).

Sub-pathway: N(2)-acetyl-L-ornithine from L-glutamate
Step 1 of 4: amino-acid N-acetyltransferase (EC 2.3.1.1); glutamate N-acetyltransferase (EC 2.3.1.35). Genes: argJ (KCH_14610, A0A066Z931)
  L-glutamate + acetyl-CoA = N-acetyl-L-glutamate + CoA + H(+) [RHEA:24292]
  N(2)-acetyl-L-ornithine + L-glutamate = N-acetyl-L-glutamate + L-ornithine [RHEA:15349]
Step 2 of 4: acetylglutamate kinase (EC 2.7.2.8). Genes: argB (KCH_14600, A0A066Z9K0)
  N-acetyl-L-glutamate + ATP = N-acetyl-L-glutamyl 5-phosphate + ADP [RHEA:14629]
Step 3 of 4: N-acetyl-gamma-glutamyl-phosphate reductase (EC 1.2.1.38). Genes: argC (KCH_14620, A0A066Z016)
  N-acetyl-L-glutamate 5-semialdehyde + phosphate + NADP(+) = N-acetyl-L-glutamyl 5-phosphate + NADPH + H(+) [RHEA:21588]
Step 4 of 4: acetylornithine transaminase (EC 2.6.1.11). Genes: argD (KCH_14590, A0A066Z3L1)
  N(2)-acetyl-L-ornithine + 2-oxoglutarate = N-acetyl-L-glutamate 5-semialdehyde + L-glutamate [RHEA:18049]

Sub-pathway: carbamoyl phosphate from bicarbonate
Step 1 of 1: carbamoyl-phosphate synthase (glutamine-hydrolyzing) (EC 6.3.5.5). Genes: carA (KCH_13630, A0A066Z077)
  hydrogencarbonate + L-glutamine + 2 ATP + H2O = carbamoyl phosphate + L-glutamate + 2 ADP + phosphate + 2 H(+) [RHEA:18633]
  L-glutamine + H2O = L-glutamate + NH4(+) [RHEA:15889]
Step 1 of 1: carbamoyl-phosphate synthase (glutamine-hydrolyzing) (EC 6.3.5.5); carbamoyl-phosphate synthase (ammonia) (EC 6.3.4.16). Genes: carB (KCH_13620, A0A066Z9B6)
  hydrogencarbonate + L-glutamine + 2 ATP + H2O = carbamoyl phosphate + L-glutamate + 2 ADP + phosphate + 2 H(+) [RHEA:18633]
  hydrogencarbonate + NH4(+) + 2 ATP = carbamoyl phosphate + 2 ADP + phosphate + 2 H(+) [RHEA:18029]

Sub-pathway: L-arginine from L-ornithine and carbamoyl phosphate
Step 2 of 3: argininosuccinate synthase (EC 6.3.4.5). Genes: argG (KCH_14570, A0A066Z012)
  L-citrulline + L-aspartate + ATP = 2-(N(omega)-L-arginino)succinate + AMP + diphosphate + H(+) [RHEA:10932]
Step 3 of 3: argininosuccinate lyase (EC 4.3.2.1). Genes: argH (KCH_14560, A0A066Z925)
  2-(N(omega)-L-arginino)succinate = fumarate + L-arginine [RHEA:24020]

Not placed at a step:
Other members. Genes: argR (KCH_14580, A0A066YZ56)

Pathway: L-arginine biosynthesis (amino-acid biosynthesis) in Kitasatospora cheerisanensis KCTC 2395.
